RNF168
Organism: Homo sapiens

Predicted complexes listed under this subunit:
1. LDLRAD4, RNF168 [hu.MAP2, hu.MAP3]
2. LDLRAD4, DPY19L1, RNF168, FLCN [hu.MAP2]